Base excision repair - Methylobacterium nodulans
KEGG pathway mno03410
Organism: Methylobacterium nodulans (Prokaryotes > Bacteria > Alphaproteobacteria > Methylobacterium)
Projected from a reference pathway through KEGG orthologs, so not all of it need apply to this organism.
Class: Genetic Information Processing > Replication and repair

Genes:
Mnod_4758: endonuclease III [K10773; EC 3.2.2.-, 4.2.99.18]
Mnod_4644: uracil-DNA glycosylase [K03648; EC 3.2.2.27]
Mnod_7652: A/G-specific adenine glycosylase [K03575; EC 3.2.2.31]
Mnod_2339: DNA-3-methyladenine glycosylase [K03652; EC 3.2.2.21]
Mnod_7054: formamidopyrimidine-DNA glycosylase [K10563; EC 3.2.2.23, 4.2.99.18]
Mnod_1846: HhH-GPD family protein [K01247; EC 3.2.2.21]
Mnod_6706: methyladenine glycosylase [K01246; EC 3.2.2.20]
Mnod_6075: phage SPO1 DNA polymerase-related protein [K21929; EC 3.2.2.27]
Mnod_3266: exodeoxyribonuclease III Xth [K01142; EC 3.1.11.2]
Mnod_2893: exodeoxyribonuclease III Xth [K01142; EC 3.1.11.2]
Mnod_1501: DNA polymerase I [K02335; EC 2.7.7.7]
Mnod_0206: single-stranded-DNA-specific exonuclease RecJ [K07462; EC 3.1.-.-]
Mnod_0491: DNA ligase, NAD-dependent [K01972; EC 6.5.1.2]
